EMBL GEMs Domibacillus enclensis NIO 1016: Exchange and demand reactions
Organism: Domibacillus enclensis NIO 1016
197 reactions.

Boundary reactions, extracellular space, both ways: D-Glucose; H2O; 2-Dehydro-D-gluconate; H+; 2 Hydroxymethyl phenol; 2-Phosphoglycolate; L-Leucine; 3'-AMP; 3'-cmp; 3'-GMP; 3-Methylbutanoic acid; 3-Oxoadipate; L-alanine-D-glutamate-meso-2,6-diaminoheptanedioate; 3'-UMP; 4-Hydroxybenzaldehyde; 4-Hydroxybenzoate; L-Alanine; Chloride; L-alanine-D-glutamate-meso-2,6-diaminoheptanedioate-D-alanine; L-Arabinose; L Arabinitol; Acetaldehyde; N-Acetyl-D-glucosamine; Acetate; Choline; Phosphate; Riboflavin; Ammonium; L-Malate; D-Alanyl-D-alanine; L-Asparagine; D-Alanine; L-Glutamine; Glycine; L-Serine; L-Threonine; L-Arginine; Allantoin; Cys-Gly; Maltose; Maltotriose; N-Acetyl-D-glucosamine(anhydrous)N-Acetylmuramic acid; D Arabinose; Fe3+; Arbutin; L-Lysine; Ornithine; L-Aspartate; Potassium; L-Proline; Cellobiose; Methanol; Alpha Methyl D glucoside; Beta Methylglucoside; R R 2 3 Butanediol; Butanesulfonate; Butyrate (n-C4:0); Benzoate; Calcium; 1,5-Diaminopentane; Citrate; Magnesium; Mn2+; Co2+; Zinc; Succinate; Formate; Oxalate; CO2; L-Carnitine; Cu2+; Cu+; O2; L-Glutamate; Cytidine; Deoxycytidine; 2-Dehydro-3-deoxy-D-gluconate; Dihydroxyacetone; D-Lactate; D-Serine; D-Galacturonate; Ethanolamine; Ethanesulfonate; Ethanesulfonate; Ethanol; H2; Fe2+; Enterochelin; Fe-enterobactin; D-Fructose; Fructoselysine; D-Galactonate; Galactitol; D-Glucosamine; Reduced glutathione; D-Gluconate; D Gluconate; D-Glucuronate; Beta-1,3/1,4-glucan (Barley, n=6, Glc beta1->3,4 Glc); Beta-1,3/1,4-glucan (Barley, n=4, Glc beta1->3,4 Glc); Glycerol 3-phosphate; Glycine betaine; Glycerol; Oxidized glutathione; Hydrogen peroxide; Guanine; Hydrogen sulfide; 3-hydroxycinnamic acid; Protoheme; Hexanesulfonate; 4-Hydroxyphenylacetate; 3-(3-hydroxy-phenyl)propionate; Hydroquinone; Hypoxanthine; Taurine; Isobutyrate; Isocitrate; L-Isoleucine; Myo-Inositol; Isethionate; Alpha L Arabinan; Lactose; L-Cysteate; L-Lactate; Laminaribiose; D-Malate; Maltotetraose; D-Mannose; Two linked disacharide pentapeptide murein units (uncrosslinked, middle of chain); Two disacharide linked murein units, pentapeptide crosslinked tetrapeptide (A2pm->D-ala) (middle of chain); Two disacharide linked murein units, pentapeptide corsslinked tripeptide (A2pm->A2pm) (middle of chain); Three linked disacharide pentapeptide murein units (uncrosslinked, middle of chain); Three disacharide linked murein units (pentapeptide crosslinked tetrapeptide (A2pm->D-ala) tetrapeptide corsslinked tetrapeptide (A2pm->D-ala)) (middle of chain); Two disacharide linked murein units, tetrapeptide corsslinked tetrapeptide (A2pm->D-ala) (middle of chain); Three disacharide linked murein units (tetrapeptide crosslinked tetrapeptide (A2pm->D-ala) & tetrapeptide corsslinked tetrapeptide (A2pm->D-ala)) (middle of chain); Two linked disacharide pentapeptide and tetrapeptide murein units (uncrosslinked, middle of chain); Two linked disacharide tetrapeptide murein units (uncrosslinked, middle of chain); Two linked disacharide tetrapeptide and tripeptide murein units (uncrosslinked, middle of chain); Two linked disacharide pentapeptide and tripeptide murein units (uncrosslinked, middle of chain); Melibiose; L-Methionine; L Methionine S oxide; L methionine R oxide; D-Mannitol; Molybdate; Undecaprenyl-diphospho-N-acetylmuramoyl-(N-acetylglucosamine)-L-ala-D-glu-meso-2,6-diaminopimeloyl-D-ala-D-ala; Undecaprenyl diphosphate; Methanesulfonate; NMN; Nitrite.

Boundary reactions, extracellular space, both ways: N Ribosylnicotinamide C11H15N2O5; Nitrate; Nitric oxide; Uridine; Phenylacetic acid; (R)-Pantothenate; Propanal; Propionate (n-C3:0); Pullulan (n=1200 repeat units, alpha-1,4 and alph-1,6 bounds); Pyruvate; Sulfate; Urate; L-Valine; Raffinose; Ribitol; Spermidine; D-Ribose; L-Rhamnose; Salicin; D-Sorbitol; Sulfite; Sulfur; Sucrose; Sulfoacetate; D-tartrate; L-tartrate; Thiamin; Thymidine; Toluene; Trehalose; Thiosulfate; Tetradecenoate (n-C14:1); Undecaprenyl phosphate; Uracil; Xanthine; Xylan (12 backbone units, 3 glcur side chain); Xylan (4 backbone units, 1 glcur side chain); Xylan (8 backbone units, 2 glcur side chain); Xylotriose; D-Xylose; Xylobiose; L-Xylulose.

Boundary reactions, cytosol, leaves the system: P-Cresol; 5'-deoxyribose; Bis-molybdopterin guanine dinucleotide; 4-hydroxy-5-methyl-3(2H)-furanone; Siroheme.